# Ribosome - Selenomonas timonae
KEGG pathway stim03010
Organism: Selenomonas timonae (Prokaryotes > Bacteria > other Bacillota > Selenomonas)
Genes are placed on KEGG's reference pathway by orthology. The organism may not use every step.
Only part of this genome's gene assignments is listed here.
Class: Genetic Information Processing > Translation

## Genes
  rplA (H1B31_06250): large subunit ribosomal protein L1 [K02863]
  H1B31_06255: 50S ribosomal protein L10 [K02864]
  rplK (H1B31_06245): large subunit ribosomal protein L11 [K02867]
  rplM (H1B31_09395): 50S ribosomal protein L13 [K02871]
  rplN (H1B31_05050): large subunit ribosomal protein L14 [K02874]
  rplO (H1B31_05095): large subunit ribosomal protein L15 [K02876]
  rplP (H1B31_05035): large subunit ribosomal protein L16 [K02878]
  rplQ (H1B31_05140): large subunit ribosomal protein L17 [K02879]
  rplR (H1B31_05080): large subunit ribosomal protein L18 [K02881]
  rplT (H1B31_07190): large subunit ribosomal protein L20 [K02887]
  rplU (H1B31_09010): large subunit ribosomal protein L21 [K02888]
  rplV (H1B31_05025): large subunit ribosomal protein L22 [K02890]
  rplW (H1B31_05010): large subunit ribosomal protein L23 [K02892]
  H1B31_05055: 50S ribosomal protein L24 [K02895]
  rpmA (H1B31_09020): large subunit ribosomal protein L27 [K02899]
  rpmC (H1B31_05040): large subunit ribosomal protein L29 [K02904]
  rplC (H1B31_05000): large subunit ribosomal protein L3 [K02906]
  rpmD (H1B31_05090): large subunit ribosomal protein L30 [K02907]
  rpmE (H1B31_05680): large subunit ribosomal protein L31 [K02909]
  rpmF (H1B31_09980): large subunit ribosomal protein L32 [K02911]
  rpmG (H1B31_06230): large subunit ribosomal protein L33 [K02913]
  rpmH (H1B31_02875): large subunit ribosomal protein L34 [K02914]
  rpmI (H1B31_07185): large subunit ribosomal protein L35 [K02916]
  rpmJ (H1B31_05115): large subunit ribosomal protein L36 [K02919]
  rplE (H1B31_05060): large subunit ribosomal protein L5 [K02931]
  rplL (H1B31_06260): large subunit ribosomal protein L7/L12 [K02935]
  rpsK (H1B31_05125): small subunit ribosomal protein S11 [K02948]
  rpsM (H1B31_05120): small subunit ribosomal protein S13 [K02952]
  rpsO (H1B31_09260): small subunit ribosomal protein S15 [K02956]
  rpsP (H1B31_06965): small subunit ribosomal protein S16 [K02959]
  rpsQ (H1B31_05045): small subunit ribosomal protein S17 [K02961]
  H1B31_10155: 30S ribosomal protein S18 [K02963]
  rpsS (H1B31_05020): small subunit ribosomal protein S19 [K02965]
  rpsB (H1B31_06705): small subunit ribosomal protein S2 [K02967]
  rpsT (H1B31_05935): small subunit ribosomal protein S20 [K02968]
  H1B31_08985: 30S ribosomal protein S21 [K02970]
  rpsC (H1B31_05030): small subunit ribosomal protein S3 [K02982]
  rpsD (H1B31_05130): small subunit ribosomal protein S4 [K02986]
  rpsE (H1B31_05085): small subunit ribosomal protein S5 [K02988]
  rpsG (H1B31_04980): small subunit ribosomal protein S7 [K02992]
  rpsH (H1B31_05070): small subunit ribosomal protein S8 [K02994]
  rpsI (H1B31_09400): small subunit ribosomal protein S9 [K02996]
